2518162.3 (emmamglass/ProbioticsAndWomensHealth): Glycerolipid metabolism
Organism: Peptacetobacter hominis
7 reactions and 11 genes.
The model file names no subsystems; reactions are grouped by the subsystem or pathway that their identifiers have in BiGG, VMH, KEGG or MetaCyc, so a group may be only a fragment of its pathway.
Identifiers like phx:KGNDJEFE_01720 are KEGG genes, often of other species, which seem to stand in for this genome's matching genes.

reaction | equation | compartment | EC | gene rule | PMID
D-Glyceraldehyde:Nad+ Oxidoreductase | D-Glyceraldehyde + H2O + NAD → Glycerate + NADH + 2 H+ | cytosol | 1.2.1.3 | phx:KGNDJEFE_01720 | -
Monoacylglycerol Acylhydrolase | Glyceride + H2O ⇌ Carboxylic acid + H+ + Glycerol | cytosol | 3.1.1.23, 3.1.1.79 | cbt:CLH_2644 | -
ATP:glycerol 3-phosphotransferase | ATP + Glycerol ⇌ ADP + H+ + Glycerol-3-phosphate | cytosol | 2.7.1.30 | phx:KGNDJEFE_01736 | -
UDPglucose:1,2-diacylglycerol 3-D-glucosyltransferase | UDP-glucose + 1,2-Diacyl-sn-glycerol ⇌ Glcbeta1->3acyl2Gro + UDP | cytosol | 2.4.1.157, 2.4.1.336 | ocy:OSSY52_22400 or phx:KGNDJEFE_01463 or phx:KGNDJEFE_00145 | -
Diglucosyl diacylglycerol synthase | UDP-glucose + Glcbeta1->3acyl2Gro ⇌ Diglucosyl-diacylglycerol + UDP | cytosol | 2.4.1.-, 2.4.1.315 | phx:KGNDJEFE_01463 or phx:KGNDJEFE_00145 | -
Phosphatidylglycerol:Membrane-Derived-Oligosaccharide-D-Glucose Glycerophosphotransferase | Phosphatidylglycerol + Diglucosyl-diacylglycerol ⇌ Glycerophosphoglycoglycerolipid + 1,2-Diacyl-sn-glycerol | cytosol | 2.7.8.20 | pln:Plano_0669 | -
ATP:1,2-diacylglycerol 3-phosphotransferase | ATP + 1,2-Diacyl-sn-glycerol ⇌ 1,2-diacyl-sn-glycerol 3-phosphate + ADP + H+ | cytosol | 2.7.1.107 | phx:KGNDJEFE_01542 or euu:ADJ67_02760 or apr:Apre_0330 or phx:KGNDJEFE_01841 | -

Genes: ocy:OSSY52_22400, phx:KGNDJEFE_01463, phx:KGNDJEFE_00145, phx:KGNDJEFE_01542, euu:ADJ67_02760, apr:Apre_0330, phx:KGNDJEFE_01841, phx:KGNDJEFE_01720, cbt:CLH_2644, phx:KGNDJEFE_01736, pln:Plano_0669